One subsystem of EMBL GEMs Saccharibacillus sacchari DSM 19268, a genome-scale metabolic model of Saccharibacillus sacchari DSM 19268: 4 reactions and 7 genes.
The model file names no subsystems; reactions are grouped by the subsystem or pathway that their identifiers have in BiGG, VMH, KEGG or MetaCyc, so a group may be only a fragment of its pathway.

- ATP + L-Glutamate + Ammonium → ADP + L-Glutamine + H+ + Phosphate in the cytosol. Glutamine synthetase (EC 6.3.1.2), encoded by WP_037283105.1 or WP_037288797.1.
- L-Glutamine + H2O → L-Glutamate + Ammonium in the cytosol. Glutaminase (EC 6.3.5.5), encoded by WP_037282611.1 or WP_037293525.1.
- L-Glutamate + H2O + NADP+ ⇌ 2-Oxoglutarate + H+ + NADPH + Ammonium in the cytosol. Glutamate dehydrogenase (NADP) (EC 1.4.1.4), encoded by WP_037290530.1.
- 2-Oxoglutarate + L-Glutamine + H+ + NADPH → 2 L-Glutamate + NADP+ in the cytosol. Glutamate synthase (NADPH) (EC 1.4.1.13), encoded by WP_037283623.1 and WP_037288735.1.

Subsystem: Glutamate metabolism